A KEGG organism pathway
Organism: Xiphias gladius (swordfish) (Eukaryotes > Animals > Fishes > other Teleostei)
Genes are placed on KEGG's reference pathway by orthology. The organism may not use every step.

[Genes]
  eif2s1b (120789439): eukaryotic translation initiation factor 2 subunit 1b [K03237]
  eif2s2 (120804558): translation initiation factor 2 subunit 2 [K03238]
  eif2b1 (120806544): translation initiation factor eIF-2B subunit alpha [K03239]
  eif2b5 (120798575): translation initiation factor eIF-2B subunit epsilon [K03240]
  eif2b3 (120798453): translation initiation factor eIF-2B subunit gamma [K03241]
  eif2s3 (120789677): translation initiation factor 2 subunit 3 [K03242]
  eif2b4 (120788606): translation initiation factor eIF-2B subunit delta [K03680]
  eif2b2 (120788656): translation initiation factor eIF-2B subunit beta [K03754]
  hspa9 (120785595): stress-70 protein, mitochondrial [K04043]
  hspd1 (120801134): 60 kDa heat shock protein, mitochondrial [K04077; EC 5.6.1.7]
  hsp90ab1 (120788807): heat shock protein HSP 90-beta [K04079]
  hsp90aa1.2 (120789116): heat shock protein 90, alpha (cytosolic), class A member 1, tandem duplicate 2 [K04079]
  hsp90aa1.1 (120789117): heat shock protein HSP 90-alpha 1 [K04079]
  atf4a (120800522): cyclic AMP-dependent transcription factor ATF-4 isoform X1 [K04374]
  atf4b (120804743): activating transcription factor 4b [K04374]
  ddit3 (120807467): DNA damage-inducible transcript 3 protein [K04452]
  hdr (120805095): hematopoietic death receptor isoform X1 [K04722]
  tnfrsfa (120806581): tumor necrosis factor receptor superfamily, member a [K04722]
  ppp1caa (120785759): protein phosphatase 1, catalytic subunit, alpha isozyme a [K06269; EC 3.1.3.16]
  120788951: serine/threonine-protein phosphatase PP1-beta catalytic subunit-like [K06269; EC 3.1.3.16]
  ppp1cab (120794179): protein phosphatase 1, catalytic subunit, alpha isozyme b [K06269; EC 3.1.3.16]
  120795095: serine/threonine-protein phosphatase PP1-beta catalytic subunit-like [K06269; EC 3.1.3.16]
  120797028: serine/threonine-protein phosphatase PP1-beta catalytic subunit [K06269; EC 3.1.3.16]
  ppp1cc (120805583): serine/threonine-protein phosphatase PP1-gamma catalytic subunit A [K06269; EC 3.1.3.16]
  mtor (120803615): serine/threonine-protein kinase mTOR isoform X1 [K07203; EC 2.7.11.1]
  rptor (120799911): regulatory-associated protein of mTOR isoform X1 [K07204]
  chac1 (120788596): glutathione-specific gamma-glutamylcyclotransferase [K07232; EC 4.3.2.7]
  chac2 (120794776): glutathione-specific gamma-glutamylcyclotransferase [K07232; EC 4.3.2.7]
  120795607: glutathione-specific gamma-glutamylcyclotransferase [K07232; EC 4.3.2.7]
  mlst8 (120794307): target of rapamycin complex subunit lst8 [K08266]
  ddit4 (120794049): DNA damage-inducible transcript 4 protein [K08270]
  120796552: DNA-damage-inducible transcript 4 [K08270]
  zgc:92606 (120783989): gamma-aminobutyric acid receptor-associated protein-like 1 [K08341]
  gabarapl2 (120792944): gamma-aminobutyric acid receptor-associated protein-like 2 isoform X1 [K08341]
  120793811: GABA(A) receptor-associated protein [K08341]
  gabarapa (120797761): GABA(A) receptor-associated protein a [K08341]
  lonp1 (120791102): ATP-dependent Lon protease [K08675; EC 3.4.21.53]
  eif2ak3 (120795962): eukaryotic translation initiation factor 2-alpha kinase 3 [K08860; EC 2.7.11.1]
  atf5b (120792449): activating transcription factor 5 [K09044]
  hspa5 (120806090): endoplasmic reticulum chaperone BiP [K09490; EC 5.6.1.10]
  telo2 (120794824): telomere length regulation protein TEL2 homolog isoform X1 [K11137]
  akt1s1 (120787846): uncharacterized protein akt1s1 [K16184]
  eif2ak1 (120794156): eukaryotic translation initiation factor 2-alpha kinase 1 isoform X1 [K16194; EC 2.7.11.1]
  120796597: interferon-induced, double-stranded RNA-activated protein kinase-like isoform X1 [K16195; EC 2.7.11.1]
  eif2ak2 (120796825): interferon-induced, double-stranded RNA-activated protein kinase isoform X1 [K16195; EC 2.7.11.1]
  eif2ak4 (120795331): eIF-2-alpha kinase GCN2 isoform X1 [K16196; EC 2.7.11.1]
  ppp1r15b (120793664): protein phosphatase 1 regulatory subunit 15B [K17558]
  ppp1r15b (120807438): protein phosphatase 1 regulatory subunit 15B [K17558]
  trib3 (120807476): tribbles homolog 3 [K19518]
  grb10b (120783750): growth factor receptor-bound protein 10 [K20064]
  120786129: growth factor receptor-bound protein 10 [K20064]
  si:dkeyp-97e7.9 (120783177): DEP domain-containing mTOR-interacting protein [K20402]
  deptor (120783885): DEP domain-containing mTOR-interacting protein isoform X1 [K20402]
  tti1 (120803839): TELO2-interacting protein 1 homolog isoform X1 [K20403]
  fgf21 (120794306): fibroblast growth factor 21 [K22429]
  chchd2 (120791494): coiled-coil-helix-coiled-coil-helix domain-containing protein 2 [K22758]
  chchd10 (120800953): coiled-coil-helix-coiled-coil-helix domain-containing protein 10 [K22759]
  oma1 (120790780): metalloendopeptidase OMA1, mitochondrial [K23010; EC 3.4.24.-]

This pathway is Integrated stress response (ISR) signaling pathway - Xiphias gladius (swordfish).
KEGG pathway xgl04156
Class: Cellular Processes > Cell growth and death
